# Glyoxylate and dicarboxylate metabolism - Lates calcarifer (barramundi perch)
KEGG pathway lcf00630
Organism: Lates calcarifer (barramundi perch) (Eukaryotes > Animals > Fishes > other Teleostei)
Projected from a reference pathway through KEGG orthologs, so not all of it need apply to this organism.
Class: Metabolism > Carbohydrate metabolism

[Propanoyl-CoA metabolism, propanoyl-CoA => succinyl-CoA (module M00741, complete in this genome)]
1. Propanoyl-CoA => (S)-Methylmalonyl-CoA. ATP + Propanoyl-CoA + HCO3- <=> ADP + Orthophosphate + (S)-Methylmalonyl-CoA (R01859, EC 6.4.1.3). Catalysed by propionyl-CoA carboxylase alpha subunit: pcca (108894840); propionyl-CoA carboxylase beta subunit: pccb (108874977).
2. (S)-Methylmalonyl-CoA => (R)-Methylmalonyl-CoA. (R)-Methylmalonyl-CoA <=> (S)-Methylmalonyl-CoA (R02765, EC 5.1.99.1). Catalysed by methylmalonyl-CoA/ethylmalonyl-CoA epimerase: mcee (108889699).
3. (R)-Methylmalonyl-CoA <=> Succinyl-CoA (R00833, EC 5.4.99.2). Catalysed by methylmalonyl-CoA mutase: mmut (108896914).

[Photorespiration (module M00532, partly present)]
1. D-Ribulose 1,5-bisphosphate => 2-Phosphoglycolate + 3-Phospho-D-glycerate. Reaction R03140. No gene is listed for this step.
2. 2-Phosphoglycolate => Glycolate. 2-Phosphoglycolate + H2O <=> Glycolate + Orthophosphate (R01334, EC 3.1.3.18). Catalysed by phosphoglycolate phosphatase: pgp (108890791).
3. Glycolate + Oxygen <=> Glyoxylate + Hydrogen peroxide (R00475, EC 1.1.3.15). Catalysed by (S)-2-hydroxy-acid oxidase: hao1 (108898471), hao2 (108902478).
4. Hydrogen peroxide => Oxygen. 2 Hydrogen peroxide <=> Oxygen + 2 H2O (R00009, EC 1.11.1.6). Catalysed by catalase: cat (108883043).
5. From the product of step 3: Glyoxylate + L-Glutamate => 2-Oxoglutarate + Glycine. Glycine + 2-Oxoglutarate <=> Glyoxylate + L-Glutamate (R00372, EC 2.6.1.44). Catalysed by alanine-glyoxylate transaminase / serine-glyoxylate transaminase / serine-pyruvate transaminase: 108894644, agxtb (108883474), agxta (108878947).
  Alternative to step 5: Glyoxylate => Glycine. L-Alanine + Glyoxylate <=> Pyruvate + Glycine (R00369, EC 2.6.1.44). Catalysed by alanine-glyoxylate transaminase / serine-glyoxylate transaminase / serine-pyruvate transaminase: 108894644, agxtb, agxta.
6. Glycine => L-Serine. 5,10-Methylenetetrahydrofolate + Glycine + H2O <=> Tetrahydrofolate + L-Serine (R00945, EC 2.1.2.1). Catalysed by glycine hydroxymethyltransferase: shmt1 (108877608), 108891658, shmt2 (108884819).
7. L-Serine + Glyoxylate <=> Hydroxypyruvate + Glycine (R00588, EC 2.6.1.45). Catalysed by alanine-glyoxylate transaminase / serine-glyoxylate transaminase / serine-pyruvate transaminase: 108894644, agxtb, agxta.
8. Hydroxypyruvate => D-Glycerate. D-Glycerate + NAD+ <=> Hydroxypyruvate + NADH + H+ (R01388, EC 1.1.1.81). Catalysed by glyoxylate/hydroxypyruvate reductase: grhpra (108899172), grhprb (108896573). Alternatively: D-Glycerate + NADP+ <=> Hydroxypyruvate + NADPH + H+ (R01392, EC 1.1.1.79, 1.1.1.81). Catalysed by glyoxylate/hydroxypyruvate reductase: grhpra, grhprb.
9. D-Glycerate => 3-Phospho-D-glycerate. Reaction R01514. No gene is listed for this step.
10. From the product of step 7: Glycine => Ammonia. Glycine + Tetrahydrofolate + NAD+ <=> 5,10-Methylenetetrahydrofolate + Ammonia + CO2 + NADH + H+ (R01221, EC 1.4.1.27). Catalysed by glycine cleavage system P protein (glycine dehydrogenase): gldc (108879576); dihydrolipoyl dehydrogenase: dldh (108902871); glycine cleavage system T protein (aminomethyltransferase): amt (108882542); glycine cleavage system H protein: 108875185, gcshb (108890616).

[Glyoxylate cycle (module M00012, partly present)]
1. Acetyl-CoA + Oxaloacetate <=> Citrate. Citrate + CoA <=> Acetyl-CoA + H2O + Oxaloacetate (R00351, EC 2.3.3.1). Catalysed by citrate synthase: cs (108884943).
2. Citrate <=> cis-Aconitate. Citrate <=> cis-Aconitate + H2O (R01325, EC 4.2.1.3). Catalysed by aconitate hydratase: aco2 (108889115), 108877638, aco1 (108895183).
3. cis-Aconitate <=> Isocitrate. Isocitrate <=> cis-Aconitate + H2O (R01900, EC 4.2.1.3). Catalysed by aconitate hydratase: aco2, 108877638, aco1.
4. Isocitrate => Glyoxylate. Reaction R00479. No gene is listed for this step.
5. Acetyl-CoA + Glyoxylate => (S)-Malate. Reaction R00472 or R00473 then R10612. No gene is listed for this step.
6. (S)-Malate <=> Oxaloacetate. (S)-Malate + NAD+ <=> Oxaloacetate + NADH + H+ (R00342, EC 1.1.1.37). Catalysed by malate dehydrogenase: 108882538, mdh1ab (108873238); malate dehydrogenase: mdh2 (108888566).

[Further reactions]
  Acetyl-CoA => Acetoacetyl-CoA. 2 Acetyl-CoA <=> CoA + Acetoacetyl-CoA (R00238, EC 2.3.1.9). Catalysed by acetyl-CoA C-acetyltransferase: acat1 (108894025), acat2 (108883119).
  (2S)-Ethylmalonyl-CoA <=> (2R)-Ethylmalonyl-CoA (R09979, EC 5.1.99.1). Catalysed by methylmalonyl-CoA/ethylmalonyl-CoA epimerase: mcee.
  Glycolate <=> Glyoxylate. Glycolate + NADP+ <=> Glyoxylate + NADPH + H+ (R00465, EC 1.1.1.79). Catalysed by glyoxylate/hydroxypyruvate reductase: grhpra, grhprb.
  L-Glutamate => L-Glutamine. ATP + L-Glutamate + Ammonia <=> ADP + Orthophosphate + L-Glutamine (R00253, EC 6.3.1.2). Catalysed by glutamine synthetase: glulb (108878988), glula (108883450), 108894431, 108896581.
  Hydroxypyruvate <=> 2-Hydroxy-3-oxopropanoate (R01394, EC 5.3.1.22). Catalysed by hydroxypyruvate isomerase: 108875485, 108896971.
  D-Glycerate => 2-Phospho-D-glycerate. D-Glycerate + ATP <=> 2-Phospho-D-glycerate + ADP (R08572, EC 2.7.1.165). Catalysed by glycerate 2-kinase: glyctk (108899160).
  Acetate => Acetyl-CoA. ATP + Acetate + CoA <=> AMP + Diphosphate + Acetyl-CoA (R00235, EC 6.2.1.1). Catalysed by acetyl-CoA synthetase: acss2l (108884237), 108895628, acss2 (108873283), acss1 (108873845).
  4-Hydroxy-2-oxoglutarate <=> Pyruvate + Glyoxylate (R00470, EC 4.1.3.16). Catalysed by 4-hydroxy-2-oxoglutarate aldolase: hoga1 (108880833).
  N-Formylderivatives => Formate. L-Formylkynurenine + H2O <=> Formate + L-Kynurenine (R01959, EC 3.5.1.9). Catalysed by arylformamidase: afmid (108875676).

[Compounds on the reference map, across all species]
Oxygen; CO2; Ammonia; Pyruvate; Acetyl-CoA; L-Glutamate; 2-Oxoglutarate; Hydrogen peroxide; Acetate; Oxaloacetate; Glycine; Succinate; Glyoxylate; Formate; L-Glutamine; L-Serine; Succinyl-CoA; Propanoyl-CoA; Glycerone phosphate; Butanoyl-CoA; (S)-Malate; Citrate; Glycolate; Hydroxypyruvate; 3-Phospho-D-glycerate; Oxalate; D-Glycerate; Glycolaldehyde; Isocitrate; Oxalyl-CoA; Acetoacetyl-CoA; cis-Aconitate; meso-Tartaric acid; 2-Phospho-D-glycerate; (S)-Methylmalonyl-CoA; Formyl-CoA; Crotonoyl-CoA; Pentanoyl-CoA; (R,R)-Tartaric acid; Dihydroxyfumarate; 2-Phosphoglycolate; 4-Hydroxy-2-oxoglutarate; 2-Hydroxy-3-oxopropanoate; D-Ribulose 1,5-bisphosphate; (R)-Methylmalonyl-CoA; Ethylene glycol; Mesaconate; 3-Ethylmalate; 3-Oxalomalate; 3-Propylmalate; Formyl phosphate; 2-Hydroxy-3-oxoadipate; 2-Hydroxy-3-oxosuccinate; trans-2,3-Epoxysuccinate; (R)-3-Hydroxybutanoyl-CoA; L-threo-3-Methylaspartate; L-Malyl-CoA; L-erythro-3-Methylmalyl-CoA; 2-Methylfumaryl-CoA; N-Formylderivatives; (2S)-Ethylmalonyl-CoA; (2S)-Methylsuccinyl-CoA; (2R)-Ethylmalonyl-CoA; D-Ribulose 1-phosphate

[Modules complete in this genome]
  Propanoyl-CoA metabolism, propanoyl-CoA => succinyl-CoA (M00741)
  Glycine cleavage system (M00621)

[Related pathways]
  Glycolysis / Gluconeogenesis; Citrate cycle (TCA cycle); Pentose phosphate pathway; Ascorbate and aldarate metabolism; Fatty acid degradation; Purine metabolism; Alanine, aspartate and glutamate metabolism; Glycine, serine and threonine metabolism; Pyruvate metabolism; Vitamin B6 metabolism; Nitrogen metabolism
